# Coenzyme metabolism > iron-sulfur cluster assembly machinery > cytosolic CIA system > assembly phase

Organism: Amborella trichopoda
Source: MapMan bin assignment (PLAZA 5.0)

Coenzyme metabolism > iron-sulfur cluster assembly machinery > cytosolic CIA system > assembly phase > electron donor complex (2):
- ATR0564G081
- ATR0618G278

Coenzyme metabolism > iron-sulfur cluster assembly machinery > cytosolic CIA system > assembly phase > scaffold protein (NBP35) (1):
ATR0782G139

Identifier: 7.11.3.1
Parent bin: Coenzyme metabolism > iron-sulfur cluster assembly machinery > cytosolic CIA system
Child terms with annotated genes: Coenzyme metabolism > iron-sulfur cluster assembly machinery > cytosolic CIA system > assembly phase > electron donor complex (2); Coenzyme metabolism > iron-sulfur cluster assembly machinery > cytosolic CIA system > assembly phase > scaffold protein (NBP35) (1)
